Organism: Homo sapiens
Evidence: text mining, prediction, high-throughput screens or automatic expansion of pathway diagrams; not curated as such by hand

Text-mined or predicted regulation:
1. SMAD5 (SMAD family member 5) induces transcription of [this gene product] [ExTRI; PMID 23219993]
2. Transcription factors without a cited paper, each regulates transcription of [this gene product]: CEBPA, E2F1, E2F4, ETS1, FOS, FOXA1, GATA3, HNF4A, RUNX1, STAT1 [PAZAR, DoRothEA confidence D]; CTCF [ARACNe-GTEx, PAZAR, DoRothEA confidence D]

Target: SMAP1
Identifier: Q8IYB5
Protein name: Stromal membrane-associated protein 1